Organism: Ceratophyllum demersum
Source: MapMan bin assignment (PLAZA 5.0)

Genes assigned to this bin (1):
- CDE06G2415

MapMan bin: Protein modification > glycosylation > N-linked glycosylation > dolichol-phosphate-linked oligosaccharide precursor assembly > alpha-1,3/1,6-mannosyltransferase (ALG2)
Identifier: 18.1.1.4.4
Parent bin: Protein modification > glycosylation > N-linked glycosylation > dolichol-phosphate-linked oligosaccharide precursor assembly
